L-homocysteine biosynthesis in Desulfobacula toluolica Tol2

Class: Amino-acid biosynthesis. Proteins placed by automatic annotation (unreviewed entries).

Sub-pathway: L-homocysteine from S-adenosyl-L-homocysteine
Step 1 of 1: adenosylhomocysteinase (EC 3.13.2.1). Genes: ahcY (TOL2_C32720, K0NB04)
  S-adenosyl-L-homocysteine + H2O = L-homocysteine + adenosine [RHEA:21708]
